Organism: Oropetium thomaeum
Source: MapMan bin assignment (PLAZA 5.0)

Genes assigned to this bin (2):
- Ot_Chr3_g12905
- Ot_Chr5_g04995

MapMan bin: Vesicle trafficking > exocytic trafficking > secretory vesicle trafficking > ECHIDNA-YIP trafficking complex > component YIP4
Identifier: 22.5.3.2.2
Parent bin: Vesicle trafficking > exocytic trafficking > secretory vesicle trafficking > ECHIDNA-YIP trafficking complex
